Vitamin digestion and absorption - Phyllopteryx taeniolatus (common seadragon)
KEGG pathway ptao04977
Organism: Phyllopteryx taeniolatus (common seadragon) (Eukaryotes > Animals > Fishes > other Teleostei)
The steps and any description are KEGG's general ones. This genome's genes are matched to them by orthology.
Class: Organismal Systems > Digestive system

Interactions and regulation (reference wiring, genes placed by orthology):
- Key: -> activation, -| inhibition, => induced expression, =| repressed expression, --- binding, -+- dissociation, ..> indirect effect, -/- lost interaction, ... state change.
- Cyanocobalamin/Methylcobalamin/Cobamide coenzyme --- mmachc
- tcn2 --- Cyanocobalamin/Methylcobalamin/Cobamide coenzyme
- Retinol --- rbp2a/133489227 [RBP2]

Genes:
- 133472748: lecithin retinol acyltransferase-like [K00678; EC 2.3.1.135]
- lrata (133476725): lecithin retinol acyltransferase a [K00678; EC 2.3.1.135]
- si:dkey-30k22.5 (133476726): lecithin retinol acyltransferase family protein [K00678; EC 2.3.1.135]
- btd (133471163): biotinidase [K01435; EC 3.5.1.12]
- abcc1 (133465452): multidrug resistance-associated protein 1 isoform X1 [K05665; EC 7.6.2.3]
- abcc6a (133476399): multidrug resistance-associated protein 1 isoform X1 [K05665; EC 7.6.2.3]
- 133489918: multidrug resistance-associated protein 1-like isoform X1 [K05665; EC 7.6.2.3]
- abcd4 (133467949): ATP-binding cassette sub-family D member 4 isoform X1 [K05678; EC 7.6.2.8]
- apoa4a (133471465): apolipoprotein A-IV [K08760]
- apoa4b.2 (133479177): apolipoprotein A-IV [K08760]
- 133479178: apolipoprotein A-IV [K08760]
- zgc:162608 (133482185): apolipoprotein A-IV [K08760]
- scarb1 (133490375): scavenger receptor class B member 1 isoform X1 [K13885]
- slc5a6a (133468274): solute carrier family 5 (sodium-dependent multivitamin transporter), member 6 [K14386]
- apoba (133487501): apolipoprotein B-100 isoform X1 [K14462]
- slc19a1 (133479048): solute carrier family 19 (folate transporter), member 1 [K14609]
- slc19a3b (133482228): solute carrier family 19 (thiamine transporter), member 2/3 [K14610]
- slc19a2 (133483521): solute carrier family 19 (thiamine transporter), member 2/3 [K14610]
- slc23a4 (133478098): solute carrier family 23 (nucleobase transporter), member 1 [K14611]
- si:dkey-106n21.1 (133478163): solute carrier family 23 (nucleobase transporter), member 1 [K14611]
- slc46a1 (133482769): MFS transporter, PCFT/HCP family, solute carrier family 46 (folate transporter), member 1 [K14613]
- lmbrd1 (133485866): lysosomal cobalamin transport escort protein LMBD1 [K14617]
- mmachc (133480773): cyanocobalamin reductase / alkylcobalamin dealkylase isoform X1 [K14618; EC 1.16.1.6, 2.5.1.151]
- tcn2 (133475501): transcobalamin-2 [K14619]
- slc52a3-2a (133470726): riboflavin transporter 2 [K14620]
- slc52a3-1 (133477762): riboflavin transporter 2 [K14620]
- slc52a3-2b (133479874): riboflavin transporter 2 [K14620]
- 133468158: phospholipase B1, membrane-associated-like isoform X1 [K14621; EC 3.1.1.4, 3.1.1.5]
- si:dkey-177p2.18 (133468667): phospholipase B1, membrane-associated isoform X1 [K14621; EC 3.1.1.4, 3.1.1.5]
- 133487563: phospholipase B1, membrane-associated-like [K14621; EC 3.1.1.4, 3.1.1.5]
- plb1 (133488205): phospholipase B1, membrane-associated isoform X1 [K14621; EC 3.1.1.4, 3.1.1.5]
- rbp2a (133482671): retinol binding protein 2 [K14622]
- 133489227: retinol binding protein 2 [K14622]
